Organism: Amborella trichopoda
Source: MapMan bin assignment (PLAZA 5.0)

Genes assigned to this bin (1):
- ATR1120G139

MapMan bin: Chromatin organisation > histone chaperone activities > FACT histone chaperone complex > component SSRP
Identifier: 12.2.2.2
Parent bin: Chromatin organisation > histone chaperone activities > FACT histone chaperone complex
